Pathway: Porphyrin metabolism - Thermoanaerobacterium xylanolyticum
KEGG pathway txy00860
Organism: Thermoanaerobacterium xylanolyticum (Prokaryotes > Bacteria > Clostridia > Thermoanaerobacterium)
The steps and any description are KEGG's general ones. This genome's genes are matched to them by orthology.
Class: Metabolism > Metabolism of cofactors and vitamins

[Cobalamin biosynthesis, cobyrinate a,c-diamide => cobalamin (module M00122, partly present)]
1. Cob(II)yrinate a,c diamide => Adenosyl cobyrinate a,c diamide. 2 ATP + 2 Cob(II)yrinate a,c diamide + [Reduced NADPH---hemoprotein reductase] <=> 2 Triphosphate + 2 Adenosyl cobyrinate a,c diamide + [Oxidized NADPH---hemoprotein reductase] (R12184, EC 2.5.1.17). Catalysed by cob(I)alamin adenosyltransferase: Thexy_1660.
2. Adenosyl cobyrinate a,c diamide => Adenosyl cobyrinate hexaamide. Adenosyl cobyrinate a,c diamide + 4 L-Glutamine + 4 ATP + 4 H2O <=> Adenosyl cobyrinate hexaamide + 4 L-Glutamate + 4 Orthophosphate + 4 ADP (R05225, EC 6.3.5.10). Catalysed by adenosylcobyric acid synthase: Thexy_1961.
3. Adenosyl cobyrinate hexaamide => Adenosyl cobinamide. ATP + Adenosyl cobyrinate hexaamide + (R)-1-Aminopropan-2-ol <=> ADP + Orthophosphate + Adenosyl cobinamide (R07302, EC 6.3.1.10). Catalysed by adenosylcobinamide-phosphate synthase: Thexy_1960.
4. Adenosyl cobinamide => Adenosyl cobinamide phosphate. Adenosyl cobinamide + ATP <=> Adenosyl cobinamide phosphate + ADP (R05221, EC 2.7.1.156). Catalysed by adenosylcobinamide kinase / adenosylcobinamide-phosphate guanylyltransferase: Thexy_1956. Alternatively: Adenosyl cobinamide + GTP <=> Adenosyl cobinamide phosphate + GDP (R06558, EC 2.7.1.156). Catalysed by adenosylcobinamide kinase / adenosylcobinamide-phosphate guanylyltransferase: Thexy_1956.
* Alternative to steps 3-4: Adenosyl cobyrinate hexaamide => Adenosyl cobinamide phosphate. Adenosyl cobyrinate hexaamide + D-1-Aminopropan-2-ol O-phosphate + ATP <=> Adenosyl cobinamide phosphate + ADP + Orthophosphate (R06529, EC 6.3.1.10). Catalysed by adenosylcobinamide-phosphate synthase: Thexy_1960.
5. Adenosyl cobinamide phosphate => Adenosine-GDP-cobinamide. Adenosyl cobinamide phosphate + GTP <=> Adenosine-GDP-cobinamide + Diphosphate (R05222, EC 2.7.7.62). Catalysed by adenosylcobinamide kinase / adenosylcobinamide-phosphate guanylyltransferase: Thexy_1956.
6. New starting compound: Dimethylbenzimidazole => N1-(5-Phospho-alpha-D-ribosyl)-5,6-dimethylbenzimidazole. Reaction R04148. No gene is listed for this step.
7. N1-(5-Phospho-alpha-D-ribosyl)-5,6-dimethylbenzimidazole => alpha-Ribazole. Reaction R04594. No gene is listed for this step.
8. Adenosine-GDP-cobinamide + alpha-Ribazole => Cobamide coenzyme. Cobamide coenzyme + GMP <=> Adenosine-GDP-cobinamide + alpha-Ribazole (R05223, EC 2.7.8.26). Catalysed by adenosylcobinamide-GDP ribazoletransferase: Thexy_1955.

[Further reactions]
* Cobyrinate => Cob(II)yrinate a,c diamide. Cobyrinate + 2 L-Glutamine + 2 ATP + 2 H2O <=> Cob(II)yrinate a,c diamide + 2 L-Glutamate + 2 ADP + 2 Orthophosphate (R05815, EC 6.3.5.11). Catalysed by cobyrinic acid a,c-diamide synthase: Thexy_1962.
* Hydrogenobyrinate => Hydrogenobyrinate a,c diamide. Hydrogenobyrinate + 2 L-Glutamine + 2 ATP + 2 H2O <=> Hydrogenobyrinate a,c diamide + 2 Orthophosphate + 2 L-Glutamate + 2 ADP (R05224, EC 6.3.5.9). Catalysed by cobyrinic acid a,c-diamide synthase: Thexy_1962.
* L-Glutamate => L-Glutamyl-tRNA(Glu). tRNA(Glu) + L-Glutamate + ATP <=> L-Glutamyl-tRNA(Glu) + Diphosphate + AMP (R05578, EC 6.1.1.17). Catalysed by glutamyl-tRNA synthetase: Thexy_1547.
* Cob(I)yrinate a,c diamide => Adenosyl cobyrinate a,c diamide. Cob(I)yrinate a,c diamide + ATP <=> Adenosyl cobyrinate a,c diamide + Triphosphate (R05220, EC 2.5.1.17). Catalysed by cob(I)alamin adenosyltransferase: Thexy_1660.
* Fe2+ => Fe3+. Oxygen + 4 Fe2+ + 4 H+ <=> 4 Fe3+ + 2 H2O (R00078, EC 1.16.3.1). Catalysed by bacterioferritin: Thexy_0011.
* Cob(I)alamin => Cobamide coenzyme. ATP + Cob(I)alamin <=> Triphosphate + Cobamide coenzyme (R01492, EC 2.5.1.17). Catalysed by cob(I)alamin adenosyltransferase: Thexy_1660.
* L-Threonine O-3-phosphate => D-1-Aminopropan-2-ol O-phosphate. L-Threonine O-3-phosphate <=> D-1-Aminopropan-2-ol O-phosphate + CO2 (R06530, EC 4.1.1.81). Catalysed by threonine-phosphate decarboxylase: Thexy_1957.
* Cobinamide => Adenosyl cobinamide. ATP + Cobinamide <=> Triphosphate + Adenosyl cobinamide (R07268, EC 2.5.1.17). Catalysed by cob(I)alamin adenosyltransferase: Thexy_1660.
